2-deoxy-D-ribose 1-phosphate degradation in Mycolicibacterium chubuense NBB4

Class: Carbohydrate degradation. Proteins placed by automatic annotation (unreviewed entries).

Sub-pathway: D-glyceraldehyde 3-phosphate and acetaldehyde from 2-deoxy-alpha-D-ribose 1-phosphate
Step 2 of 2: deoxyribose-phosphate aldolase (EC 4.1.2.4). Genes: deoC (Mycch_0589, I4BDQ0)
  2-deoxy-D-ribose 5-phosphate = D-glyceraldehyde 3-phosphate + acetaldehyde [RHEA:12821]
